EMBL GEMs Mesorhizobium australicum B5P: Lysine metabolism
Organism: Mesorhizobium australicum B5P
16 reactions and 11 genes.
The model file names no subsystems; reactions are grouped by the subsystem or pathway that their identifiers have in BiGG, VMH, KEGG or MetaCyc, so a group may be only a fragment of its pathway.

1. Lysine oxygenase, EC 1.13.12.2
   L-Lysine + O2 => CO2 + H+ + H2O + 5-Aminopentanamide  (cytosol)

2. APENTAMAH, EC 3.5.1.30
   H2O + 5-Aminopentanamide => 5-Aminopentanoate + Ammonia  (cytosol)

3. 5-aminopentanoate:2-oxoglutarate aminotransferase, EC 2.6.1.48
   2-Oxoglutarate + 5-Aminopentanoate <=> L-Glutamate + 5-Oxopentanoate  (cytosol)
   Genes: WP_085466650.1

4. 2 aminoadipate transaminase, EC 2.6.1.39
   L-Glutamate + 2 Oxoadipate <=> 2-Oxoglutarate + L 2 Aminoadipate  (cytosol)

5. Glutarate-semialdehyde:NAD+ oxidoreductase, EC 1.2.1.20
   H2O + NAD+ + 5-Oxopentanoate => 2 H+ + NADH + Glutarate  (cytosol)
   Genes: WP_085462785.1 or WP_085466012.1 or WP_085466392.1

6. Glutaryl-CoA synthetase, EC 6.2.1.6
   ATP + CoA + Glutarate => ADP + Phosphate + Glutaryl-CoA  (cytosol)
   Genes: WP_085462707.1

7. Glutaryl-CoA dehydrogenase (citosol), EC 1.3.99.7
   FAD + H+ + Glutaryl-CoA => Crotonoyl-CoA + CO2 + FADH2  (cytosol)
   Genes: WP_085467602.1

8. Lysine racemase, EC 5.1.1.9
   L-Lysine <=> D-Lysine  (cytosol)

9. D Lysinepyruvate aminotransferase
   Pyruvate + D-Lysine <=> D-Alanine + 6-Amino-2-oxohexanoate  (cytosol)

10. PPD2CSPp spontaneous cyclization reaction
   6-Amino-2-oxohexanoate <=> H2O + Delta1-Piperideine-2-carboxylate  (cytosol)

11. L PipecolateNADP 2 oxidoreductase, EC 1.5.1.21
   H+ + NADPH + Delta1-Piperideine-2-carboxylate => NADP+ + L-Pipecolate  (cytosol)
   Genes: WP_085465730.1

12. L Pipecolateoxygen 1 6 oxidoreductase, EC 1.5.3.7
   O2 + L-Pipecolate => H+ + Hydrogen peroxide + 2,3,4,5-Tetrahydropyridine-2-carboxylate  (cytosol)
   Genes: WP_085466340.1

13. AAPSAS, EC 1.2.1.31, 1.4.1.18
   H+ + H2O + 2,3,4,5-Tetrahydropyridine-2-carboxylate <=> L 2 Aminoadipate 6 semialdehyde  (cytosol)

14. L-aminoadipate-semialdehyde dehydrogenase (NADH), EC 1.2.1.31
   H2O + NAD+ + L 2 Aminoadipate 6 semialdehyde => 2 H+ + NADH + L 2 Aminoadipate  (cytosol)
   Genes: WP_085464308.1

15. 2 Oxoadipatelipoamde 2 oxidoreductase decarboxylating and acceptor succinylating, EC 1.2.4.2
   H+ + 2 Oxoadipate + Lipoamide => CO2 + S-Glutaryldihydrolipoamide  (cytosol)
   Genes: WP_085462705.1

16. Glutaryl CoAdihydrolipoamide S succinyltransferase, EC 2.3.1.61
   CoA + S-Glutaryldihydrolipoamide => Dihydrolipoamide + Glutaryl-CoA  (cytosol)
   Genes: WP_085462706.1

Genes: WP_085465730.1, WP_085464308.1, WP_085466650.1, WP_085462707.1, WP_085462706.1, WP_085467602.1, WP_085466340.1, WP_085462705.1, WP_085462785.1, WP_085466012.1, WP_085466392.1